AMP biosynthesis via salvage pathway in Sunxiuqinia dokdonensis

Class: Purine metabolism. Proteins placed by automatic annotation (unreviewed entries).

Sub-pathway: AMP from ADP
Step 1 of 1: adenylate kinase (EC 2.7.4.3). Genes: adk (NC99_01340, A0A0L8VF56)
  AMP + ATP = 2 ADP [RHEA:12973]

Sub-pathway: AMP from adenine
Step 1 of 1: adenine phosphoribosyltransferase (EC 2.4.2.7). Genes: apt (NC99_03470, A0A0L8VEF4)
  AMP + diphosphate = 5-phospho-alpha-D-ribose 1-diphosphate + adenine [RHEA:16609]
